One carbon pool by folate in Oceanobacillus sp. 143
Subsystem of Oceanobacillus_SEED_model (itsamit/GCM), a genome-scale metabolic model of Oceanobacillus sp. 143. It holds 10 reactions and 9 genes.
The model file names no subsystems; reactions are grouped by the subsystem or pathway that their identifiers have in BiGG, VMH, KEGG or MetaCyc, so a group may be only a fragment of its pathway.

- NADP + 5-10-Methylenetetrahydrofolate <=> NADPH + 5-10-Methenyltetrahydrofolate in the cytosol_0. 5,10-methylenetetrahydrofolate:NADP+ oxidoreductase (EC 1.5.1.5), encoded by fig|6666666.1000604.peg.3543 and fig|6666666.1000604.peg.3543.
- H2O + 5-10-Methenyltetrahydrofolate <=> H+ + 10-Formyltetrahydrofolate in the cytosol_0. 5,10-Methenyltetrahydrofolate 5-hydrolase(decyclizing) (EC 3.5.4.9), encoded by fig|6666666.1000604.peg.1963 or fig|6666666.1000604.peg.1962 or fig|6666666.1000604.peg.1961 or (fig|6666666.1000604.peg.3543 and fig|6666666.1000604.peg.3543).
- ATP + Formate + Tetrahydrofolate <=> ADP + Phosphate + 10-Formyltetrahydrofolate in the cytosol_0. Formate:tetrahydrofolate ligase (ADP-forming) (EC 6.3.4.3), encoded by fig|6666666.1000604.peg.1962 or fig|6666666.1000604.peg.1963 or fig|6666666.1000604.peg.1961.
- 2 H+ + Tetrahydrofolate + N-Formyl-GAR <=> H2O + 5-10-Methenyltetrahydrofolate + GAR in the cytosol_0. rxn03005 (EC 2.1.2.2), encoded by fig|6666666.1000604.peg.1246.
- H2O + 5-10-Methenyltetrahydrofolate <=> H+ + 5-Formyltetrahydrofolate in the cytosol_0. S Aminomethyldihydrolipoylprotein 6S tetrahydrofolate aminomethyltransferase ammonia forming (EC 2.1.2.10), encoded by fig|6666666.1000604.peg.1246.
- L-Glutamate + 5-Formyltetrahydrofolate <=> H+ + Tetrahydrofolate + N-Formyl-L-glutamate in the cytosol_0. 5-Formyltetrahydrofolate:L-glutamate N-formiminotransferase (EC 2.1.2.5), encoded by fig|6666666.1000604.peg.2839 or fig|6666666.1000604.peg.2840.
- NADP + Tetrahydrofolate <=> NADPH + H+ + Dihydrofolate in the cytosol_0. 5,6,7,8-Tetrahydrofolate:NADP+ oxidoreductase (EC 1.5.1.3), encoded by fig|6666666.1000604.peg.3338.
- NADP + Dihydrofolate <=> NADPH + H+ + Folate in the cytosol_0. Dihydrofolate:NADP+ oxidoreductase (EC 1.5.1.3), encoded by fig|6666666.1000604.peg.3338.
- ATP + 5-Formyltetrahydrofolate => ADP + Phosphate + 5-10-Methenyltetrahydrofolate in the cytosol_0. 5-Formyltetrahydrofolate cyclo-ligase (ADP-forming) (EC 6.3.3.2), encoded by fig|6666666.1000604.peg.1968.
- NADH + 5-10-Methylenetetrahydrofolate + H+ => 5-Methyltetrahydrofolate + NAD in the cytosol_0. 5-methyltetrahydrofolate:NAD+ oxidoreductase (EC 1.5.1.20), encoded by unknown gene.